Clusters of the STRING functional association network
Organism: Streptoalloteichus hindustanus

Mixed, incl. F420-0 metabolic process, and F420H(2)-dependent quinone reductase: SHF13715.1 (Flavin-dependent oxidoreductase, luciferase family (includes alkanesul); SHF29185.1 (F420-dependent oxidoreductase, G6PDH family); SHF46051.1 (Alkanesulfonate monooxygenase); SHF92068.1 (Deazaflavin-dependent oxidoreductase, nitroreductase family); fbiD (2-phospho-L-lactate guanylyltransferase); SHF99797.1 (Flavin-dependent oxidoreductase, luciferase family (includes alkanesul); SHG25107.1 (Deazaflavin-dependent oxidoreductase, nitroreductase family); SHG47062.1 (LPPG:FO 2-phospho-L-lactate transferase); SHG47099.1 (Coenzyme F420-0:L-glutamate ligase / coenzyme F420-1:gamma-L-glutamate); SHG50555.1 (FO synthase subunit 1 /FO synthase subunit 2)
F420-0 metabolic process, and Radical SAM superfamily: fbiD (2-phospho-L-lactate guanylyltransferase); SHG25107.1 (Deazaflavin-dependent oxidoreductase, nitroreductase family); SHG47062.1 (LPPG:FO 2-phospho-L-lactate transferase); SHG47099.1 (Coenzyme F420-0:L-glutamate ligase / coenzyme F420-1:gamma-L-glutamate); SHG50555.1 (FO synthase subunit 1 /FO synthase subunit 2)
MutM-like, N-terminal: SHE66015.1 (formamidopyrimidine-DNA glycosylase); SHF34370.1 (Endonuclease-8); SHF39490.1 (ATP dependent helicase, Lhr family); SHF44880.1 (Endonuclease-8); mutM (DNA-(apurinic or apyrimidinic site) lyase)
Mixed, incl. Domain of unknown function (DUF3817), and HTH-type transcriptional repressor KstR2, C-terminal: SHF28714.1 (Regulatory protein, luxR family); SHF28739.1 (Hypothetical protein); SHF28771.1 (Integral membrane protein); SHF28801.1 (Hypothetical protein); SHF28834.1 (Transcriptional regulator, TetR family); SHF28859.1 (Probable F420-dependent oxidoreductase, MSMEG_4141 family/probable F42)
Mixed, incl. Pirin, and YceI-like domain: SHF84364.1 (Transcriptional regulator, MarR family); SHF84402.1 (Polyisoprenoid-binding protein YceI); SHF84425.1 (Hypothetical protein); SHF84449.1 (Hypothetical protein); SHG14810.1 (Hypothetical protein); SHG14844.1 (4,5-DOPA dioxygenase extradiol)
Mixed, incl. Zinc-binding dehydrogenase, and MmyB-like transcription regulator ligand binding: SHE69363.1 (NADPH2:quinone reductase); SHE69411.1 (Protein N-acetyltransferase, RimJ/RimL family); SHE69449.1 (Zn-dependent amino-or carboxypeptidase, M28 family); SHF03470.1 (NAD(P)-dependent dehydrogenase, short-chain alcohol dehydrogenase fami); SHF03506.1 (NADPH:quinone reductase); SHF03548.1 (Helix-turn-helix domain-containing protein); SHF15539.1 (NADPH:quinone reductase); SHF15581.1 (N-ethylmaleimide reductase); SHF15617.1 (DNA-binding transcriptional regulator, MarR family); SHF61820.1 (Transcriptional regulator, XRE family); SHF61848.1 (Glyoxylase, beta-lactamase superfamily II); SHF61874.1 (Para-nitrobenzyl esterase); SHF61903.1 (Hypothetical protein); SHF61987.1 (Hypothetical protein); SHF62017.1 (Hypothetical protein); SHF62080.1 (Taurine catabolism dioxygenase TauD, TfdA family); SHF62111.1 (NADPH:quinone reductase); SHG02117.1 (2,4-dienoyl-CoA reductase); SHG76536.1 (Hypothetical protein); SHG76572.1 (Helix-turn-helix domain-containing protein)
Mixed, incl. MmyB-like transcription regulator ligand binding, and Zinc-binding dehydrogenase: SHE69363.1 (NADPH2:quinone reductase); SHE69411.1 (Protein N-acetyltransferase, RimJ/RimL family); SHE69449.1 (Zn-dependent amino-or carboxypeptidase, M28 family); SHF03470.1 (NAD(P)-dependent dehydrogenase, short-chain alcohol dehydrogenase fami); SHF03506.1 (NADPH:quinone reductase); SHF03548.1 (Helix-turn-helix domain-containing protein); SHF61820.1 (Transcriptional regulator, XRE family); SHF61848.1 (Glyoxylase, beta-lactamase superfamily II); SHF61874.1 (Para-nitrobenzyl esterase); SHF61903.1 (Hypothetical protein); SHG76536.1 (Hypothetical protein); SHG76572.1 (Helix-turn-helix domain-containing protein)
Mixed, incl. Peptidase family M28, and Carboxylesterase, type B: SHE69363.1 (NADPH2:quinone reductase); SHE69411.1 (Protein N-acetyltransferase, RimJ/RimL family); SHE69449.1 (Zn-dependent amino-or carboxypeptidase, M28 family); SHF61820.1 (Transcriptional regulator, XRE family); SHF61848.1 (Glyoxylase, beta-lactamase superfamily II); SHF61874.1 (Para-nitrobenzyl esterase); SHF61903.1 (Hypothetical protein)
Oxidoreductase, N-terminal domain, and MmyB-like transcription regulator ligand binding: SHF03470.1 (NAD(P)-dependent dehydrogenase, short-chain alcohol dehydrogenase fami); SHF03506.1 (NADPH:quinone reductase); SHF03548.1 (Helix-turn-helix domain-containing protein); SHG76536.1 (Hypothetical protein); SHG76572.1 (Helix-turn-helix domain-containing protein)
Mixed, incl. Nitrotoluene degradation, and TauD/TfdA-like domain: SHF15539.1 (NADPH:quinone reductase); SHF15581.1 (N-ethylmaleimide reductase); SHF15617.1 (DNA-binding transcriptional regulator, MarR family); SHF61987.1 (Hypothetical protein); SHF62017.1 (Hypothetical protein); SHF62080.1 (Taurine catabolism dioxygenase TauD, TfdA family); SHF62111.1 (NADPH:quinone reductase); SHG02117.1 (2,4-dienoyl-CoA reductase)
Mostly uncharacterized, incl. MmyB-like transcription regulator ligand binding, and Protein of unknown function DUF4232: SHE74999.1 (Hypothetical protein); SHF05584.1 (Pimeloyl-ACP methyl ester carboxylesterase); SHF05616.1 (Hypothetical protein); SHF13749.1 (Helix-turn-helix domain-containing protein); SHF14061.1 (SnoaL-like domain-containing protein); SHF14321.1 (Transcriptional regulator, ArsR family); SHF14353.1 (NADH-FMN oxidoreductase RutF, flavin reductase (DIM6/NTAB) family); SHF15185.1 (Pimeloyl-ACP methyl ester carboxylesterase); SHF15221.1 (Hypothetical protein); SHF15249.1 (Protein of unknown function); SHF15283.1 (Transcriptional regulator, HxlR family); SHF15320.1 (Hypothetical protein); SHG13725.1 (Putative ATPase); SHG13752.1 (Predicted dithiol-disulfide oxidoreductase, DUF899 family); SHG23532.1 (Uncharacterized conserved protein, DUF1330 family); SHG24445.1 (Predicted arabinose efflux permease, MFS family); SHG24467.1 (Glyoxylase, beta-lactamase superfamily II); SHG24482.1 (DNA-binding transcriptional regulator, MarR family); SHG25022.1 (Helix-turn-helix domain-containing protein); SHG34117.1 (Hypothetical protein); SHG58465.1 (Hypothetical protein); SHG58503.1 (Hypothetical protein); SHG58536.1 (Hypothetical protein)
Mixed, incl. MmyB-like transcription regulator ligand binding, and Domain of unknown function DUF1330: SHF05584.1 (Pimeloyl-ACP methyl ester carboxylesterase); SHF05616.1 (Hypothetical protein); SHF13749.1 (Helix-turn-helix domain-containing protein); SHF14061.1 (SnoaL-like domain-containing protein); SHG13725.1 (Putative ATPase); SHG13752.1 (Predicted dithiol-disulfide oxidoreductase, DUF899 family); SHG23532.1 (Uncharacterized conserved protein, DUF1330 family); SHG24445.1 (Predicted arabinose efflux permease, MFS family); SHG24467.1 (Glyoxylase, beta-lactamase superfamily II); SHG24482.1 (DNA-binding transcriptional regulator, MarR family); SHG25022.1 (Helix-turn-helix domain-containing protein); SHG34117.1 (Hypothetical protein)
MmyB-like transcription regulator ligand binding, and DNA polymerase III, clamp loader complex, gamma/delta/delta subunit, C-terminal: SHF13749.1 (Helix-turn-helix domain-containing protein); SHF14061.1 (SnoaL-like domain-containing protein); SHG13725.1 (Putative ATPase); SHG13752.1 (Predicted dithiol-disulfide oxidoreductase, DUF899 family); SHG25022.1 (Helix-turn-helix domain-containing protein)
Mixed, incl. Integrase activity, and Horizontal gene transfer: SHE57614.1 (Thiol-disulfide isomerase or thioredoxin); SHF43711.1 (Competence protein ComEC); SHF43739.1 (Competence protein ComEA); SHF67472.1 (Site-specific recombinase XerD); SHG08731.1 (Signal peptidase I); SHG08815.1 (Putative endonuclease); SHG08843.1 (Magnesium chelatase family protein); SHG08872.1 (DNA processing protein); xerC (Integrase/recombinase XerC); SHG08958.1 (Peptidase family M23); SHG14240.1 (Leader peptidase (prepilin peptidase) / N-methyltransferase); SHG45690.1 (Hypothetical protein); SHG45719.1 (Putative SOS response-associated peptidase YedK); SHG46199.1 (Predicted amidophosphoribosyltransferases)
Mostly uncharacterized, incl. Protein of unknown function DUF4232, and Flavin reductase like domain: SHE74999.1 (Hypothetical protein); SHF14321.1 (Transcriptional regulator, ArsR family); SHF14353.1 (NADH-FMN oxidoreductase RutF, flavin reductase (DIM6/NTAB) family); SHF15185.1 (Pimeloyl-ACP methyl ester carboxylesterase); SHF15221.1 (Hypothetical protein); SHF15249.1 (Protein of unknown function); SHF15283.1 (Transcriptional regulator, HxlR family); SHF15320.1 (Hypothetical protein); SHG58465.1 (Hypothetical protein); SHG58503.1 (Hypothetical protein); SHG58536.1 (Hypothetical protein)
Mixed, incl. Protein of unknown function DUF4232, and HxlR-like helix-turn-helix: SHE74999.1 (Hypothetical protein); SHF15185.1 (Pimeloyl-ACP methyl ester carboxylesterase); SHF15221.1 (Hypothetical protein); SHF15249.1 (Protein of unknown function); SHF15283.1 (Transcriptional regulator, HxlR family); SHF15320.1 (Hypothetical protein)
Mixed, incl. Horizontal gene transfer, and SLBB domain: SHF43711.1 (Competence protein ComEC); SHF43739.1 (Competence protein ComEA); SHG08731.1 (Signal peptidase I); SHG08815.1 (Putative endonuclease); SHG08843.1 (Magnesium chelatase family protein); SHG08872.1 (DNA processing protein); SHG14240.1 (Leader peptidase (prepilin peptidase) / N-methyltransferase)
Mixed, incl. Flavin reductase like domain, and Thylakoid: SHF14321.1 (Transcriptional regulator, ArsR family); SHF14353.1 (NADH-FMN oxidoreductase RutF, flavin reductase (DIM6/NTAB) family); SHG58465.1 (Hypothetical protein); SHG58503.1 (Hypothetical protein); SHG58536.1 (Hypothetical protein)
Mixed, incl. Tetracyclin repressor-like, C-terminal domain, and MftR, C-terminal: SHE77256.1 (Transcriptional regulator, TetR family); SHE77280.1 (2-polyprenyl-6-methoxyphenol hydroxylase); SHF08510.1 (Hypothetical protein); SHF08584.1 (Ricin-type beta-trefoil lectin domain-containing protein); SHF08622.1 (Predicted ATPase); SHF12820.1 (Hypothetical protein); SHF12847.1 (Transcriptional regulator, TetR family); SHF12877.1 (Transcriptional regulator, TetR family); SHF12907.1 (Hypothetical protein); SHF12932.1 (Glycosyltransferase, MGT family); SHF12958.1 (NAD(P)H-dependent FMN reductase); SHF16069.1 (Transcriptional regulator, TetR family); SHF16264.1 (Erythromycin esterase); SHF16301.1 (NAD(P)-dependent dehydrogenase, short-chain alcohol dehydrogenase fami); SHF16330.1 (Transcriptional regulator, TetR family); SHE95641.1 (Transcriptional regulator, TetR family); SHE96035.1 (Transcriptional regulator, TetR family); SHE96062.1 (Hypothetical protein); SHF38899.1 (Vancomycin resistance protein VanJ); SHF60710.1 (Transcriptional regulator, TetR family); SHF54242.1 (Putative drug exporter of the RND superfamily); SHF54273.1 (Hypothetical protein); SHF65502.1 (Transcriptional regulator, TetR family); SHF54672.1 (Hypothetical protein); SHF54703.1 (Transcriptional regulator, TetR family); SHF69159.1 (Transcriptional regulator, ArsR family); SHF69189.1 (Predicted arabinose efflux permease, MFS family); SHF82069.1 (Transcriptional regulator, TetR family); SHF90163.1 (Transcriptional regulator, TetR family); SHF99770.1 (Transcriptional regulator, TetR family); SHF99891.1 (Transcriptional regulator, TetR family); SHG23214.1 (Transcriptional regulator, TetR family); SHG25469.1 (Transcriptional regulator, TetR family); SHG25775.1 (Transcriptional regulator, TetR family); SHG25825.1 (Transcriptional regulator, XRE family); SHG20903.1 (Transcriptional regulator, TetR family); SHG35780.1 (Transcriptional regulator, TetR family); SHG35810.1 (Protein of unknown function with HXXEE motif-containing protein); SHG51013.1 (Transcriptional regulator, TetR family); SHG51047.1 (NADPH2:quinone reductase); SHG96854.1 (Transcriptional regulator, TetR family); SHG96893.1 (Short-chain dehydrogenase); SHG96929.1 (Cytochrome P450); SHH07861.1 (Hypothetical protein); SHH07890.1 (Transcriptional regulator, TetR family)
Mixed, incl. MftR, C-terminal, and Tetracyclin repressor-like, C-terminal domain superfamily: SHE77256.1 (Transcriptional regulator, TetR family); SHE77280.1 (2-polyprenyl-6-methoxyphenol hydroxylase); SHF08510.1 (Hypothetical protein); SHF08584.1 (Ricin-type beta-trefoil lectin domain-containing protein); SHF08622.1 (Predicted ATPase); SHF16264.1 (Erythromycin esterase); SHF16301.1 (NAD(P)-dependent dehydrogenase, short-chain alcohol dehydrogenase fami); SHF16330.1 (Transcriptional regulator, TetR family); SHE96035.1 (Transcriptional regulator, TetR family); SHE96062.1 (Hypothetical protein); SHF38899.1 (Vancomycin resistance protein VanJ); SHF60710.1 (Transcriptional regulator, TetR family); SHF54242.1 (Putative drug exporter of the RND superfamily); SHF54273.1 (Hypothetical protein); SHF54672.1 (Hypothetical protein); SHF54703.1 (Transcriptional regulator, TetR family); SHF99770.1 (Transcriptional regulator, TetR family); SHF99891.1 (Transcriptional regulator, TetR family); SHG23214.1 (Transcriptional regulator, TetR family); SHG51013.1 (Transcriptional regulator, TetR family); SHG51047.1 (NADPH2:quinone reductase); SHG96854.1 (Transcriptional regulator, TetR family); SHG96893.1 (Short-chain dehydrogenase); SHG96929.1 (Cytochrome P450)
Mixed, incl. MftR, C-terminal, and Erythromycin esterase, proteobacteria: SHE77256.1 (Transcriptional regulator, TetR family); SHE77280.1 (2-polyprenyl-6-methoxyphenol hydroxylase); SHF16264.1 (Erythromycin esterase); SHF16301.1 (NAD(P)-dependent dehydrogenase, short-chain alcohol dehydrogenase fami); SHF16330.1 (Transcriptional regulator, TetR family); SHF38899.1 (Vancomycin resistance protein VanJ); SHF60710.1 (Transcriptional regulator, TetR family); SHF54672.1 (Hypothetical protein); SHF54703.1 (Transcriptional regulator, TetR family); SHF99770.1 (Transcriptional regulator, TetR family); SHF99891.1 (Transcriptional regulator, TetR family); SHG23214.1 (Transcriptional regulator, TetR family); SHG51013.1 (Transcriptional regulator, TetR family); SHG51047.1 (NADPH2:quinone reductase); SHG96854.1 (Transcriptional regulator, TetR family); SHG96893.1 (Short-chain dehydrogenase); SHG96929.1 (Cytochrome P450)
Mixed, incl. MftR, C-terminal, and Erythromycin esterase, proteobacteria: SHE77256.1 (Transcriptional regulator, TetR family); SHE77280.1 (2-polyprenyl-6-methoxyphenol hydroxylase); SHF16264.1 (Erythromycin esterase); SHF16301.1 (NAD(P)-dependent dehydrogenase, short-chain alcohol dehydrogenase fami); SHF16330.1 (Transcriptional regulator, TetR family); SHF38899.1 (Vancomycin resistance protein VanJ); SHF60710.1 (Transcriptional regulator, TetR family); SHF54672.1 (Hypothetical protein); SHF54703.1 (Transcriptional regulator, TetR family); SHF99770.1 (Transcriptional regulator, TetR family); SHF99891.1 (Transcriptional regulator, TetR family); SHG23214.1 (Transcriptional regulator, TetR family)
MftR, C-terminal, and FAD dependent oxidoreductase: SHE77256.1 (Transcriptional regulator, TetR family); SHE77280.1 (2-polyprenyl-6-methoxyphenol hydroxylase); SHF60710.1 (Transcriptional regulator, TetR family); SHF99770.1 (Transcriptional regulator, TetR family); SHG23214.1 (Transcriptional regulator, TetR family)
Mixed, incl. Tetracyclin repressor-like, C-terminal domain (WHG), and Quinone oxidoreductase/zeta-crystallin, conserved site: SHG51013.1 (Transcriptional regulator, TetR family); SHG51047.1 (NADPH2:quinone reductase); SHG96854.1 (Transcriptional regulator, TetR family); SHG96893.1 (Short-chain dehydrogenase); SHG96929.1 (Cytochrome P450)
Mixed, incl. Tetracyclin repressor-like, C-terminal domain, and UDP-glycosyltransferase family, conserved site: SHF12820.1 (Hypothetical protein); SHF12847.1 (Transcriptional regulator, TetR family); SHF12877.1 (Transcriptional regulator, TetR family); SHF12907.1 (Hypothetical protein); SHF12932.1 (Glycosyltransferase, MGT family); SHF12958.1 (NAD(P)H-dependent FMN reductase); SHF16069.1 (Transcriptional regulator, TetR family); SHE95641.1 (Transcriptional regulator, TetR family); SHF65502.1 (Transcriptional regulator, TetR family); SHF69159.1 (Transcriptional regulator, ArsR family); SHF69189.1 (Predicted arabinose efflux permease, MFS family); SHF82069.1 (Transcriptional regulator, TetR family); SHF90163.1 (Transcriptional regulator, TetR family); SHG25469.1 (Transcriptional regulator, TetR family); SHG25775.1 (Transcriptional regulator, TetR family); SHG25825.1 (Transcriptional regulator, XRE family); SHG20903.1 (Transcriptional regulator, TetR family); SHG35780.1 (Transcriptional regulator, TetR family); SHG35810.1 (Protein of unknown function with HXXEE motif-containing protein); SHH07861.1 (Hypothetical protein); SHH07890.1 (Transcriptional regulator, TetR family)
Tetracyclin repressor-like, C-terminal domain, and Helix_turn_helix, Arsenical Resistance Operon Repressor: SHF12877.1 (Transcriptional regulator, TetR family); SHF16069.1 (Transcriptional regulator, TetR family); SHE95641.1 (Transcriptional regulator, TetR family); SHF65502.1 (Transcriptional regulator, TetR family); SHF69159.1 (Transcriptional regulator, ArsR family); SHF69189.1 (Predicted arabinose efflux permease, MFS family); SHF82069.1 (Transcriptional regulator, TetR family); SHF90163.1 (Transcriptional regulator, TetR family); SHG25469.1 (Transcriptional regulator, TetR family); SHG25775.1 (Transcriptional regulator, TetR family); SHG25825.1 (Transcriptional regulator, XRE family); SHG20903.1 (Transcriptional regulator, TetR family); SHG35780.1 (Transcriptional regulator, TetR family); SHG35810.1 (Protein of unknown function with HXXEE motif-containing protein); SHH07861.1 (Hypothetical protein); SHH07890.1 (Transcriptional regulator, TetR family)
Tetracyclin repressor-like, C-terminal domain: SHF12877.1 (Transcriptional regulator, TetR family); SHF16069.1 (Transcriptional regulator, TetR family); SHE95641.1 (Transcriptional regulator, TetR family); SHF65502.1 (Transcriptional regulator, TetR family); SHF82069.1 (Transcriptional regulator, TetR family); SHF90163.1 (Transcriptional regulator, TetR family); SHG25469.1 (Transcriptional regulator, TetR family); SHG20903.1 (Transcriptional regulator, TetR family); SHH07861.1 (Hypothetical protein); SHH07890.1 (Transcriptional regulator, TetR family)
Tetracyclin repressor-like, C-terminal domain: SHF16069.1 (Transcriptional regulator, TetR family); SHE95641.1 (Transcriptional regulator, TetR family); SHF65502.1 (Transcriptional regulator, TetR family); SHG25469.1 (Transcriptional regulator, TetR family); SHG20903.1 (Transcriptional regulator, TetR family)
Mixed, incl. UDP-glycosyltransferase family, conserved site, and NADPH-dependent FMN reductase: SHF12820.1 (Hypothetical protein); SHF12847.1 (Transcriptional regulator, TetR family); SHF12907.1 (Hypothetical protein); SHF12932.1 (Glycosyltransferase, MGT family); SHF12958.1 (NAD(P)H-dependent FMN reductase)
Tetracycline repressor TetR, C-terminal, and Enterochelin esterase, N-terminal: SHE76369.1 (Transcriptional regulator, TetR family); SHE96272.1 (Transcriptional regulator, TetR family); SHF08399.1 (MFS transporter, DHA1 family, tetracycline resistance protein); SHF08437.1 (Transcriptional regulator, TetR family); SHF12684.1 (Transcriptional regulator, TetR family); SHF12719.1 (Pimeloyl-ACP methyl ester carboxylesterase); SHF14670.1 (Transcriptional regulator, TetR family); SHF15652.1 (Transcriptional regulator, TetR family); SHF30295.1 (Transcriptional regulator, TetR family); SHF27416.1 (Transcriptional regulator, TetR family); SHF59234.1 (Transcriptional regulator, TetR family); SHF64544.1 (Transcriptional regulator, TetR family); SHF65017.1 (Transcriptional regulator, TetR family); SHF68692.1 (Transcriptional regulator, TetR family); SHF91182.1 (Transcriptional regulator, TetR family); SHF91841.1 (Transcriptional regulator, TetR family); SHF91936.1 (Enterochelin esterase); SHF93752.1 (Transcriptional regulator, TetR family); SHF93781.1 (MFS transporter, DHA1 family, inner membrane transport protein); SHG04081.1 (Transcriptional regulator, TetR family); SHG25228.1 (Transcriptional regulator, TetR family); SHG21813.1 (Transcriptional regulator, TetR family); SHG44290.1 (Transcriptional regulator, TetR family); SHG68281.1 (Transcriptional regulator, TetR family); SHG75138.1 (Transcriptional regulator, TetR family); SHG75268.1 (Major Facilitator Superfamily protein); SHG75303.1 (Hypothetical protein); SHG75340.1 (Hypothetical protein); SHG75371.1 (Hypothetical protein); SHG75404.1 (Hypothetical protein); SHG75439.1 (Transcriptional regulator, TetR family); SHG75478.1 (Right handed beta helix region); SHG94983.1 (2-polyprenyl-6-methoxyphenol hydroxylase); SHG95019.1 (Transcriptional regulator, TetR family); SHH09409.1 (Transcriptional regulator, TetR family)
Tetracycline repressor TetR, C-terminal: SHE76369.1 (Transcriptional regulator, TetR family); SHE96272.1 (Transcriptional regulator, TetR family); SHF08399.1 (MFS transporter, DHA1 family, tetracycline resistance protein); SHF08437.1 (Transcriptional regulator, TetR family); SHF12684.1 (Transcriptional regulator, TetR family); SHF12719.1 (Pimeloyl-ACP methyl ester carboxylesterase); SHF14670.1 (Transcriptional regulator, TetR family); SHF15652.1 (Transcriptional regulator, TetR family); SHF30295.1 (Transcriptional regulator, TetR family); SHF27416.1 (Transcriptional regulator, TetR family); SHF59234.1 (Transcriptional regulator, TetR family); SHF64544.1 (Transcriptional regulator, TetR family); SHF65017.1 (Transcriptional regulator, TetR family); SHF68692.1 (Transcriptional regulator, TetR family); SHF91182.1 (Transcriptional regulator, TetR family); SHF91841.1 (Transcriptional regulator, TetR family); SHG04081.1 (Transcriptional regulator, TetR family); SHG25228.1 (Transcriptional regulator, TetR family); SHG21813.1 (Transcriptional regulator, TetR family); SHG44290.1 (Transcriptional regulator, TetR family); SHG68281.1 (Transcriptional regulator, TetR family); SHG75138.1 (Transcriptional regulator, TetR family); SHG94983.1 (2-polyprenyl-6-methoxyphenol hydroxylase); SHG95019.1 (Transcriptional regulator, TetR family); SHH09409.1 (Transcriptional regulator, TetR family)
Tetracycline repressor TetR, C-terminal: SHE76369.1 (Transcriptional regulator, TetR family); SHE96272.1 (Transcriptional regulator, TetR family); SHF08399.1 (MFS transporter, DHA1 family, tetracycline resistance protein); SHF08437.1 (Transcriptional regulator, TetR family); SHF15652.1 (Transcriptional regulator, TetR family); SHF30295.1 (Transcriptional regulator, TetR family); SHF27416.1 (Transcriptional regulator, TetR family); SHF59234.1 (Transcriptional regulator, TetR family); SHF65017.1 (Transcriptional regulator, TetR family); SHF68692.1 (Transcriptional regulator, TetR family); SHF91182.1 (Transcriptional regulator, TetR family); SHF91841.1 (Transcriptional regulator, TetR family); SHG04081.1 (Transcriptional regulator, TetR family); SHG25228.1 (Transcriptional regulator, TetR family); SHG21813.1 (Transcriptional regulator, TetR family); SHG44290.1 (Transcriptional regulator, TetR family); SHG68281.1 (Transcriptional regulator, TetR family); SHG75138.1 (Transcriptional regulator, TetR family); SHH09409.1 (Transcriptional regulator, TetR family)
Tetracycline repressor TetR, C-terminal: SHE76369.1 (Transcriptional regulator, TetR family); SHE96272.1 (Transcriptional regulator, TetR family); SHF08399.1 (MFS transporter, DHA1 family, tetracycline resistance protein); SHF08437.1 (Transcriptional regulator, TetR family); SHF15652.1 (Transcriptional regulator, TetR family); SHF27416.1 (Transcriptional regulator, TetR family); SHF59234.1 (Transcriptional regulator, TetR family); SHF65017.1 (Transcriptional regulator, TetR family); SHF68692.1 (Transcriptional regulator, TetR family); SHF91841.1 (Transcriptional regulator, TetR family); SHG04081.1 (Transcriptional regulator, TetR family); SHG21813.1 (Transcriptional regulator, TetR family); SHG68281.1 (Transcriptional regulator, TetR family); SHG75138.1 (Transcriptional regulator, TetR family)
Tetracycline repressor TetR, C-terminal: SHE76369.1 (Transcriptional regulator, TetR family); SHE96272.1 (Transcriptional regulator, TetR family); SHF15652.1 (Transcriptional regulator, TetR family); SHF59234.1 (Transcriptional regulator, TetR family); SHF65017.1 (Transcriptional regulator, TetR family); SHF68692.1 (Transcriptional regulator, TetR family); SHG68281.1 (Transcriptional regulator, TetR family); SHG75138.1 (Transcriptional regulator, TetR family)
